Valine, leucine and isoleucine degradation - Aliarcobacter skirrowii
KEGG pathway ask00280
Organism: Aliarcobacter skirrowii (Prokaryotes > Bacteria > Campylobacterota > Aliarcobacter)
Derived from the reference map by orthology, which does not show that the pathway is active here.
Class: Metabolism > Amino acid metabolism

Reactions:
  L-Leucine <=> 4-Methyl-2-oxopentanoate. L-Leucine + 2-Oxoglutarate <=> 4-Methyl-2-oxopentanoate + L-Glutamate (R01090, EC 2.6.1.42). Catalysed by branched-chain amino acid aminotransferase: EI285_00465.
  Enzyme N6-(dihydrolipoyl)lysine => Enzyme N6-(lipoyl)lysine. Enzyme N6-(dihydrolipoyl)lysine + NAD+ <=> Enzyme N6-(lipoyl)lysine + NADH + H+ (R07618, EC 1.8.1.4). Catalysed by dihydrolipoyl dehydrogenase: lpdA (EI285_03440).
  L-Valine <=> 3-Methyl-2-oxobutanoic acid. L-Valine + 2-Oxoglutarate <=> 3-Methyl-2-oxobutanoic acid + L-Glutamate (R01214, EC 2.6.1.42). Catalysed by branched-chain amino acid aminotransferase: EI285_00465.
  L-Isoleucine <=> (S)-3-Methyl-2-oxopentanoic acid. L-Isoleucine + 2-Oxoglutarate <=> (S)-3-Methyl-2-oxopentanoic acid + L-Glutamate (R02199, EC 2.6.1.42). Catalysed by branched-chain amino acid aminotransferase: EI285_00465.
